A KEGG organism pathway
Organism: Acetobacterium malicum subsp. dehalogenans (Prokaryotes > Bacteria > Clostridia > Acetobacterium)
Genes are placed on KEGG's reference pathway by orthology. The organism may not use every step.
Only part of this genome's gene assignments is listed here.

## Reactions
  Glycerone => Glycerone phosphate. Phosphoenolpyruvate + Glycerone <=> Pyruvate + Glycerone phosphate (R01012, EC 2.7.1.121). Catalysed by phosphoenolpyruvate---glycerone phosphotransferase subunit DhaM: dhaM (ACIUZZ_09990), dhaM (ACIUZZ_16055).
  Glycerol => 3-Hydroxypropanal. Glycerol <=> 3-Hydroxypropanal + H2O (R01047, EC 4.2.1.30). Catalysed by glycerol dehydratase medium subunit: ACIUZZ_05035.
  Acyl-[acyl-carrier protein] => Acyl phosphate. Acyl-[acyl-carrier protein] + Orthophosphate <=> Acyl phosphate + Acyl-carrier protein (R12240, EC 2.3.1.274). Catalysed by phosphate acyltransferase: plsX (ACIUZZ_11090).

Name of this pathway: Glycerolipid metabolism - Acetobacterium malicum subsp. dehalogenans
KEGG pathway amaj00561
Class: Metabolism > Lipid metabolism
